Organism: Salipiger abyssi JLT2014, genome GCF_001975705.1 (Alphaproteobacteria); 22 of 26 orthologous groups of one pathway present.

- AlaS, Alanyl-tRNA synthetase (COG0013; EC 6.1.1.7): Ga0080574_RS22630 (WP_076704976.1, 891 aa)
- ArgS, Arginyl-tRNA synthetase (COG0018; EC 6.1.1.19): Ga0080574_RS20850 (WP_076704002.1, 580 aa)
- AspS, Aspartyl-tRNA synthetase (COG0173; EC 6.1.1.12): Ga0080574_RS12140 (WP_076699379.1, 663 aa)
- CysS, Cysteinyl-tRNA synthetase (COG0215; EC 6.1.1.16): Ga0080574_RS21495 (WP_076704343.1, 453 aa)
- GatA, Asp-tRNAAsn/Glu-tRNAGln amidotransferase A subunit or related amidase (COG0154; EC 6.3.5.7): Ga0080574_RS00435 (WP_076694054.1, 499 aa), Ga0080574_RS00700 (WP_083716696.1, 472 aa), Ga0080574_RS01330 (WP_076694409.1, 438 aa), Ga0080574_RS01355 (WP_076694417.1, 446 aa), Ga0080574_RS02200 (WP_076694874.1, 461 aa), Ga0080574_RS04250 (WP_076695450.1, 473 aa), Ga0080574_RS05805 (WP_076695999.1, 463 aa), Ga0080574_RS06875 (WP_076696400.1, 502 aa), Ga0080574_RS08735 (WP_076697271.1, 442 aa)
- GatB, Asp-tRNAAsn/Glu-tRNAGln amidotransferase B subunit (COG0064): Ga0080574_RS17915 (WP_076702867.1, 504 aa)
- GatC, Asp-tRNAAsn/Glu-tRNAGln amidotransferase C subunit (COG0721): Ga0080574_RS06870 (WP_076696397.1, 95 aa)
- GlyS, Glycyl-tRNA synthetase beta subunit (COG0751; EC 6.1.1.14): Ga0080574_RS06580 (WP_076705744.1, 747 aa)
- GlyQ, Glycyl-tRNA synthetase alpha subunit (COG0752; EC 6.1.1.14): Ga0080574_RS06575 (WP_076696286.1, 309 aa)
- HisS, Histidyl-tRNA synthetase (COG0124; EC 6.1.1.21): Ga0080574_RS16355 (WP_076702091.1, 539 aa)
- IleS, Isoleucyl-tRNA synthetase (COG0060; EC 6.1.1.5): Ga0080574_RS17360 (WP_076702675.1, 980 aa)
- LeuS, Leucyl-tRNA synthetase (COG0495; EC 6.1.1.4): Ga0080574_RS09145 (WP_076697587.1, 856 aa)
- LysS, Lysyl-tRNA synthetase (class I) (COG1384; EC 6.1.1.6): Ga0080574_RS08475 (WP_076697071.1, 525 aa)
- MetG, Methionyl-tRNA synthetase (COG0143; EC 6.1.1.10): Ga0080574_RS08785 (WP_076697307.1, 570 aa)
- PheS, Phenylalanyl-tRNA synthetase alpha subunit (COG0016; EC 6.1.1.20): Ga0080574_RS08625 (WP_076697198.1, 356 aa)
- PheT, Phenylalanyl-tRNA synthetase beta subunit (COG0072; EC 6.1.1.20): Ga0080574_RS09030 (WP_076697491.1, 798 aa)
- ProS, Prolyl-tRNA synthetase (COG0442; EC 6.1.1.15): Ga0080574_RS06615 (WP_076696299.1, 447 aa)
- SerS, Seryl-tRNA synthetase (COG0172; EC 6.1.1.11): Ga0080574_RS19670 (WP_076703514.1, 430 aa)
- TrpS, Tryptophanyl-tRNA synthetase (COG0180; EC 6.1.1.2): Ga0080574_RS08180 (WP_076696883.1, 346 aa)
- TyrS, Tyrosyl-tRNA synthetase (COG0162; EC 6.1.1.1): Ga0080574_RS19770 (WP_076703551.1, 416 aa)
- ThrS, Threonyl-tRNA synthetase (COG0441; EC 6.1.1.3): Ga0080574_RS22125 (WP_076704703.1, 649 aa)
- ValS, Valyl-tRNA synthetase (COG0525; EC 6.1.1.9): Ga0080574_RS05375 (WP_076695831.1, 1028 aa)
Not found in this genome: AsnS (COG0017), GRS1 (COG0423), LysU (COG1190), SepRS (COG2024)

Pathway or system: Aminoacyl-tRNA synthetases.
